One subsystem of AGORA2 Klebsiella oxytoca ERR2221400, a genome-scale metabolic model of Klebsiella oxytoca ERR2221400, version 2.01: 8 reactions and 14 genes.
Reactions are grouped by the subsystem they have in other AGORA2 strains.

- L-3-Cyanoalanine + L-glutamate + H+ <=> gamma-Glutamyl-beta-cyanoalanine + H2O in the cytoplasm. (5-Glutamyl)-peptide:amino-acid 5-glutamyltransferase (EC 2.3.2.2), encoded by ERR2221400.contigs.RAST.CDS.692 or ERR2221400.contigs.RAST.CDS.3230.
- L-3-Cyanoalanine + L-glutamate + 2 H+ => gamma-Glutamyl-3-aminopropiononitrile + CO2 + H2O in the cytoplasm. (5-Glutamyl)-peptide:amino-acid 5-glutamyltransferase (EC 2.3.2.2), encoded by ERR2221400.contigs.RAST.CDS.3230 or ERR2221400.contigs.RAST.CDS.692.
- L-cysteinylglycine + H2O => L-cysteine + Glycine in the cytoplasm. Alanyl Aminopeptidase (Cys-Gly) (EC 3.4.11.1, 3.4.11.2, 3.4.11.23, 3.4.13.-, 3.4.13.18), encoded by ERR2221400.contigs.RAST.CDS.4442 or ERR2221400.contigs.RAST.CDS.2177 or ERR2221400.contigs.RAST.CDS.2420 or ERR2221400.contigs.RAST.CDS.4502 or ERR2221400.contigs.RAST.CDS.5519 or ERR2221400.contigs.RAST.CDS.362 or ERR2221400.contigs.RAST.CDS.5408 or ERR2221400.contigs.RAST.CDS.3115 or ERR2221400.contigs.RAST.CDS.5408.
- ATP + L-cysteine + L-glutamate => ADP + gamma-L-Glutamyl-L-cysteine + H+ + phosphate in the cytoplasm. Gamma-Glutamylcysteine Synthetase (EC 6.3.2.2), encoded by ERR2221400.contigs.RAST.CDS.1448.
- ATP + gamma-L-Glutamyl-L-cysteine + Glycine => ADP + Reduced glutathione + H+ + phosphate in the cytoplasm. Glutathione Synthetase (EC 6.3.2.3), encoded by ERR2221400.contigs.RAST.CDS.553.
- 2 Reduced glutathione + Hydrogen peroxide => Oxidized glutathione + 2 H2O in the cytoplasm. Glutathione Peroxidase (EC 1.11.1.9), encoded by ERR2221400.contigs.RAST.CDS.4894.
- 2 Reduced glutathione + NADP+ <=> Oxidized glutathione + H+ + NADPH in the cytoplasm. glutathione disulfide reductase (EC 1.8.1.7), encoded by ERR2221400.contigs.RAST.CDS.5608.
- L-cysteinylglycine + L-glutamate => Reduced glutathione + H2O in the cytoplasm. Gamma-glutamyltransferase (EC 2.3.2.2), encoded by ERR2221400.contigs.RAST.CDS.3230 or ERR2221400.contigs.RAST.CDS.692.

Subsystem: Glutathione metabolism